A KEGG organism pathway
Organism: Flavobacterium sediminis (Prokaryotes > Bacteria > Bacteroidota > Flavobacterium)
Genes are placed on KEGG's reference pathway by orthology. The organism may not use every step.
Only part of this genome's gene assignments is listed here.

## Reaction sequence 1
Step 1: Phosphoenolpyruvate + CO2 => Oxaloacetate. Orthophosphate + Oxaloacetate <=> H2O + Phosphoenolpyruvate + CO2 (R00345, EC 4.1.1.31). Catalysed by phosphoenolpyruvate carboxylase: DI487_06220.
Step 2: Oxaloacetate <=> (S)-Malate. (S)-Malate + NAD+ <=> Oxaloacetate + NADH + H+ (R00342, EC 1.1.1.37). Catalysed by malate dehydrogenase: mdh (DI487_01195).

## Further reactions
  Pyruvate + Thiamin diphosphate => 2-(alpha-Hydroxyethyl)thiamine diphosphate. Pyruvate + Thiamin diphosphate <=> 2-(alpha-Hydroxyethyl)thiamine diphosphate + CO2 (R00014, EC 1.2.4.1). Catalysed by pyruvate dehydrogenase E1 component subunit alpha: pdhA (DI487_04315); pyruvate dehydrogenase E1 component subunit beta: DI487_04660.
  2-(alpha-Hydroxyethyl)thiamine diphosphate + Enzyme N6-(lipoyl)lysine <=> [Dihydrolipoyllysine-residue acetyltransferase] S-acetyldihydrolipoyllysine + Thiamin diphosphate (R03270, EC 1.2.4.1). Catalysed by pyruvate dehydrogenase E1 component subunit alpha: pdhA; pyruvate dehydrogenase E1 component subunit beta: DI487_04660.
  Enzyme N6-(dihydrolipoyl)lysine <=> Enzyme N6-(lipoyl)lysine. Enzyme N6-(dihydrolipoyl)lysine + NAD+ <=> Enzyme N6-(lipoyl)lysine + NADH + H+ (R07618, EC 1.8.1.4). Catalysed by dihydrolipoyl dehydrogenase: lpdA (DI487_15385).
  (S)-Malate <=> Pyruvate + CO2. (S)-Malate + NADP+ <=> Pyruvate + CO2 + NADPH + H+ (R00216, EC 1.1.1.40). Catalysed by malate dehydrogenase (oxaloacetate-decarboxylating)(NADP+): DI487_08965.
  Pyruvate <=> Phosphoenolpyruvate. ATP + Pyruvate + H2O <=> AMP + Phosphoenolpyruvate + Orthophosphate (R00199, EC 2.7.9.2). Catalysed by pyruvate, water dikinase: DI487_15710.
  Phosphoenolpyruvate => Pyruvate. ATP + Pyruvate <=> ADP + Phosphoenolpyruvate (R00200, EC 2.7.1.40). Catalysed by pyruvate kinase: pyk (DI487_06135).
  Acetate <=> Acetyl adenylate. ATP + Acetate <=> Diphosphate + Acetyl adenylate (R00316, EC 6.2.1.1). Catalysed by acetyl-CoA synthetase: acs (DI487_14770).
  Acetyl adenylate <=> Acetyl-CoA. Acetyl adenylate + CoA <=> AMP + Acetyl-CoA (R00236, EC 6.2.1.1). Catalysed by acetyl-CoA synthetase: acs.
  Acetyl-CoA => Acetoacetyl-CoA. 2 Acetyl-CoA <=> CoA + Acetoacetyl-CoA (R00238, EC 2.3.1.9). Catalysed by acetyl-CoA C-acetyltransferase: DI487_14305.
  Acetyl-CoA => (S)-Malate. (S)-Malate + CoA <=> Acetyl-CoA + H2O + Glyoxylate (R00472, EC 2.3.3.9). Catalysed by malate synthase: DI487_11610.
  Acetate <=> Acetyl-CoA. Succinyl-CoA + Acetate <=> Acetyl-CoA + Succinate (R10343, EC 2.8.3.18). Catalysed by succinyl-CoA:acetate CoA-transferase: DI487_14635.
  Acetyl-CoA => Malonyl-CoA. ATP + Acetyl-CoA + HCO3- <=> ADP + Orthophosphate + Malonyl-CoA (R00742, EC 6.4.1.2). Catalysed by acetyl-CoA carboxylase, biotin carboxylase subunit: accC (DI487_04775), accC (DI487_11650); acetyl-CoA carboxylase carboxyl transferase subunit alpha: DI487_02235; acetyl-CoA carboxylase carboxyl transferase subunit beta: accD (DI487_04720).
  Acetyl-CoA => alpha-Isopropylmalate. alpha-Isopropylmalate + CoA <=> Acetyl-CoA + 3-Methyl-2-oxobutanoic acid + H2O (R01213, EC 2.3.3.13). Catalysed by 2-isopropylmalate synthase: DI487_10390.
  Oxaloacetate <=> Phosphoenolpyruvate. ATP + Oxaloacetate <=> ADP + Phosphoenolpyruvate + CO2 (R00341, EC 4.1.1.49). Catalysed by phosphoenolpyruvate carboxykinase (ATP): pckA (DI487_08140).
  Phosphoenolpyruvate => Pyruvate. Nucleoside triphosphate + Pyruvate <=> NDP + Phosphoenolpyruvate (R02320, EC 2.7.1.40). Catalysed by pyruvate kinase: pyk.
  (S)-Malate <=> Fumarate. (S)-Malate <=> Fumarate + H2O (R01082, EC 4.2.1.2). Catalysed by fumarate hydratase, class I: DI487_07350.
  Acetaldehyde <=> Acetate. Acetaldehyde + NADP+ + H2O <=> Acetate + NADPH + H+ (R00711, EC 1.2.1.-). Catalysed by aldehyde dehydrogenase: DI487_15695.
  Ethanol <=> Acetaldehyde. Ethanol + NAD+ <=> Acetaldehyde + NADH + H+ (R00754, EC 1.1.1.1). Catalysed by alcohol dehydrogenase, propanol-preferring: DI487_15690.
  (R)-S-Lactoylglutathione <=> Methylglyoxal. (R)-S-Lactoylglutathione <=> Glutathione + Methylglyoxal (R02530, EC 4.4.1.5). Catalysed by lactoylglutathione lyase: DI487_02325.

The pathway described above: Pyruvate metabolism - Flavobacterium sediminis
KEGG pathway fse00620
Class: Metabolism > Carbohydrate metabolism

## Modules complete in this genome
  CAM (Crassulacean acid metabolism), dark (M00168)
